Purine and Pyrimidine Biosynthesis in Hyphomicrobium facile DSM 1565
Subsystem of EMBL GEMs Hyphomicrobium facile DSM 1565, a genome-scale metabolic model of Hyphomicrobium facile DSM 1565. It holds 22 reactions and 24 genes.
The model file names no subsystems; reactions are grouped by the subsystem or pathway that their identifiers have in BiGG, VMH, KEGG or MetaCyc, so a group may be only a fragment of its pathway.

- L-Aspartate + GTP + IMP => N6-(1,2-Dicarboxyethyl)-AMP + GDP + 2 H+ + Phosphate in the cytosol. Adenylosuccinate synthase (EC 6.3.4.4), encoded by WP_092864669.1.
- N6-(1,2-Dicarboxyethyl)-AMP <=> AMP + Fumarate in the cytosol. Adenylsuccinate lyase (EC 4.3.2.2), encoded by WP_092865457.1.
- (S)-2-[5-Amino-1-(5-phospho-D-ribosyl)imidazole-4-carboxamido]succinate <=> 5-Amino-1-(5-Phospho-D-ribosyl)imidazole-4-carboxamide + Fumarate in the cytosol. Adenylosuccinate lyase (EC 4.3.2.2), encoded by WP_092865457.1.
- 10-Formyltetrahydrofolate + 5-Amino-1-(5-Phospho-D-ribosyl)imidazole-4-carboxamide <=> 5-Formamido-1-(5-phospho-D-ribosyl)imidazole-4-carboxamide + 5,6,7,8-Tetrahydrofolate in the cytosol. Phosphoribosylaminoimidazolecarboxamide formyltransferase (EC 2.1.2.3), encoded by WP_092869182.1.
- H2O + IMP <=> 5-Formamido-1-(5-phospho-D-ribosyl)imidazole-4-carboxamide in the cytosol. IMP cyclohydrolase (EC 3.5.4.10), encoded by WP_092869182.1.
- 10-Formyltetrahydrofolate + N1-(5-Phospho-D-ribosyl)glycinamide <=> N2-Formyl-N1-(5-phospho-D-ribosyl)glycinamide + H+ + 5,6,7,8-Tetrahydrofolate in the cytosol. Phosphoribosylglycinamide formyltransferase (EC 2.1.2.2), encoded by WP_092868390.1.
- ATP + N2-Formyl-N1-(5-phospho-D-ribosyl)glycinamide + L-Glutamine + H2O => ADP + 2-(Formamido)-N1-(5-phospho-D-ribosyl)acetamidine + L-Glutamate + H+ + Phosphate in the cytosol. Phosphoribosylformylglycinamidine synthase (EC 6.3.5.3), encoded by WP_092865421.1 or WP_092865430.1.
- ATP + 2-(Formamido)-N1-(5-phospho-D-ribosyl)acetamidine => ADP + 5-amino-1-(5-phospho-D-ribosyl)imidazole + 2 H+ + Phosphate in the cytosol. Phosphoribosylaminoimidazole synthase (EC 6.3.3.1), encoded by WP_092868385.1.
- L-Aspartate + Carbamoyl phosphate => N-Carbamoyl-L-aspartate + H+ + Phosphate in the cytosol. Aspartate carbamoyltransferase (EC 2.1.3.2), encoded by WP_092864902.1.
- (S)-Dihydroorotate + H2O <=> N-Carbamoyl-L-aspartate + H+ in the cytosol. Dihydroorotase (EC 3.5.2.3), encoded by WP_092864899.1 or WP_092867661.1.
- ATP + L-Glutamine + H2O + UTP => ADP + CTP + L-Glutamate + 2 H+ + Phosphate in the cytosol. CTP synthase (glutamine) (EC 6.3.4.2), encoded by WP_092869400.1.
- (S)-Dihydroorotate + Ubiquinone-8 => Orotate + Ubiquinol-8 in the cytosol. Dihydoorotic acid dehydrogenase (quinone8), encoded by WP_092864223.1.
- Orotidine 5'-phosphate + Diphosphate <=> Orotate + 5-Phospho-alpha-D-ribose 1-diphosphate in the cytosol. Orotate phosphoribosyltransferase (EC 2.4.2.10), encoded by WP_092863504.1.
- L-Glutamine + H2O + 5-Phospho-alpha-D-ribose 1-diphosphate => L-Glutamate + Diphosphate + 5-Phospho-beta-D-ribosylamine in the cytosol. Glutamine phosphoribosyldiphosphate amidotransferase (EC 2.4.2.14), encoded by WP_092868610.1 or WP_092869502.1.
- ATP + Glycine + 5-Phospho-beta-D-ribosylamine <=> ADP + N1-(5-Phospho-D-ribosyl)glycinamide + H+ + Phosphate in the cytosol. Phosphoribosylglycinamide synthase (EC 6.3.4.13), encoded by WP_092868055.1 or WP_092868385.1.
- (S)-Dihydroorotate + Menaquinone 8 => Menaquinol 8 + Orotate in the cytosol. Dihydroorotic acid (menaquinone-8), encoded by WP_092864223.1.
- (S)-Dihydroorotate + O2 => Hydrogen peroxide + Orotate in the cytosol. Dihydoorotic acid dehydrogenase  irreversible (EC 1.3.99.11), encoded by WP_092864223.1.
- H2O + IMP + NAD+ => H+ + NADH + Xanthosine 5'-phosphate in the cytosol. IMP dehydrogenase (EC 1.1.1.205), encoded by WP_092866228.1 or WP_092867751.1 or WP_092867929.1.
- ATP + Ammonium + Xanthosine 5'-phosphate => AMP + GMP + 2 H+ + Diphosphate in the cytosol. GMP synthase (EC 6.3.5.2), encoded by WP_092863955.1 or WP_092867922.1 or WP_092868544.1.
- ATP + L-Glutamine + H2O + Xanthosine 5'-phosphate => AMP + L-Glutamate + GMP + 2 H+ + Diphosphate in the cytosol. GMP synthase (EC 6.3.5.2), encoded by WP_092863955.1 or WP_092867922.1 or WP_092868544.1.
- H+ + Orotidine 5'-phosphate => CO2 + UMP in the cytosol. Orotidine-5'-phosphate decarboxylase (EC 4.1.1.23), encoded by WP_092868856.1.
- 5-amino-1-(5-phospho-D-ribosyl)imidazole-4-carboxylate + L-Aspartate + ATP => (S)-2-[5-Amino-1-(5-phospho-D-ribosyl)imidazole-4-carboxamido]succinate + ADP + H+ + Phosphate in the cytosol. Phosphoribosylaminoimidazolesuccinocarboxamide synthase (EC 6.3.2.6), encoded by WP_092866432.1.